D-ribose degradation in Lodderomyces metapsilosis

Class: Carbohydrate metabolism. Proteins placed by automatic annotation (unreviewed entries).

Sub-pathway: D-ribose 5-phosphate from beta-D-ribopyranose
Step 2 of 2: ribokinase (EC 2.7.1.15). Genes: RBK1 (I9W82_002664, A0A8H7ZJW8)
  D-ribose + ATP = D-ribose 5-phosphate + ADP + H(+) [RHEA:13697]
